One subsystem of EMBL GEMs Hydrogenovibrio halophilus DSM 15072, a genome-scale metabolic model of Hydrogenovibrio halophilus DSM 15072: 4 reactions and 5 genes.
The model file names no subsystems; reactions are grouped by the subsystem or pathway that their identifiers have in BiGG, VMH, KEGG or MetaCyc, so a group may be only a fragment of its pathway.

1. Formate Dehydrogenase (menaquinone-8: 2 protons), EC 1.2.2.1
   Formate [cytosol] + 3 H+ [cytosol] + Menaquinone 8 [cytosol] → CO2 [cytosol] + Menaquinol 8 [cytosol] + 2 H+ [extracellular space]

2. Glucose dehydrogenase (ubiquinone-8 as acceptor) (periplasm)
   Ubiquinone-8 [cytosol] + D-Glucose [periplasm] + H2O [periplasm] → Ubiquinol-8 [cytosol] + D-Gluconate [periplasm] + H+ [periplasm]
   Genes: WP_019896242.1

3. Tetrathionate Dehydrogenase ubiquinone 8  periplasm
   Ubiquinol-8 [cytosol] + Tetrathionate [periplasm] → Ubiquinone-8 [cytosol] + 2 H+ [periplasm] + 2 Thiosulfate [periplasm]

4. Thioredoxin reductase (NADPH), EC 1.8.1.9
   H+ + NADPH + Oxidized thioredoxin → NADP+ + Reduced thioredoxin  (cytosol)
   Genes: WP_019895020.1 or WP_019896104.1 or WP_019896170.1 or (WP_019894989.1 and WP_019896104.1) or (WP_019896104.1 and WP_019896170.1)

Subsystem: Oxidative Phosphorylation